Path2Models BMID000000142775: Biosynthesis of unsaturated fatty acids
Organism: Phaeobacter gallaeciensis (strain ATCC 700781 / DSM 17395 / CIP 105210 / NBRC 16654 / BS107)
10 reactions and 14 genes.
The model assigns no subsystems; reactions are grouped by the KEGG pathway of their KEGG reaction, so a group may be only a fragment of its pathway. Arrows are two-way because the pipeline did not curate directions.

1. R07765, EC 1.3.1.93
   H(+) + NADH(2-) + (2E)-Octadecenoyl-[acp] <=> Octadecanoyl-[acyl-carrier protein] + NAD(+)  (intracellular)
   Genes: PGA1_c04640 or PGA1_c16810

2. R07764, EC 4.2.1.134
   H2O + (2E)-Octadecenoyl-[acp] <=> 3-Hydroxyoctadecanoyl-[acp]  (intracellular)
   Genes: PGA1_c14300

3. R07763, EC 1.1.1.100
   H(+) + 3-Oxostearoyl-[acp] + NADPH <=> 3-Hydroxyoctadecanoyl-[acp] + NADP(+)  (intracellular)
   Genes: PGA1_c10650 or PGA1_c17930 or PGA1_c31980

4. R07759, EC 1.1.1.-, 1.1.1.211, 1.1.1.330
   H(+) + 3-oxooctadecanoyl-CoA(4-) + NADPH <=> 3-hydroxyoctadecanoyl-CoA(4-) + NADP(+)  (intracellular)
   Genes: PGA1_c10650 or PGA1_c17930 or PGA1_c31980

5. R07762, EC 2.3.1.179, 2.3.1.199, 2.3.1.41
   CO(2) + 3-Oxostearoyl-[acp] + holo-[acyl-carrier protein] <=> carboxyacetyl-[acyl-carrier protein] + palmitoyl-[acyl-carrier protein]  (intracellular)
   Genes: PGA1_c17890 or PGA1_c04650

6. R07951, EC 4.2.1.-
   H2O + (2E,6Z,9Z,12Z,15Z,18Z)-Tetracosahexa-2,6,9,12,15,18-enoyl-CoA <=> (6Z,9Z,12Z,15Z,18Z)-3-Hydroxytetracosapenta-6,9,12,15,18-enoyl-CoA  (intracellular)
   Genes: PGA1_c12020

7. Stearoyl-CoA hydrolase, EC 3.1.2.2, 3.1.2.20
   H2O + stearoyl-CoA(4-) <=> H(+) + CoA + stearate  (intracellular)
   Genes: PGA1_c15680 or PGA1_c26370

8. Oleoyl-CoA hydrolase, EC 3.1.2.-, 3.1.2.2, 3.1.2.20
   H2O + oleoyl-CoA(4-) <=> H(+) + CoA + oleate  (intracellular)
   Genes: PGA1_c15680 or PGA1_c26370

9. Palmitoyl-CoA hydrolase, EC 3.1.2.2, 3.1.2.22
   H2O + palmitoyl-CoA <=> H(+) + palmitate + CoA  (intracellular)
   Genes: PGA1_c15680 or PGA1_c26370 or PGA1_c02630 or PGA1_c25300 or PGA1_c32630

10. R07935, EC 4.2.1.-, 4.2.1.74
   H2O + (2E,6Z,9Z,12Z,15Z,18Z,21Z)-Tetracosahepta-2,6,9,12,15,18,21-enoyl- CoA <=> (6Z,9Z,12Z,15Z,18Z,21Z)-3-Hydroxytetracosahexa-6,9,12,15,18,21- enoyl-CoA  (intracellular)
   Genes: PGA1_c12020